# Bacterial secretion system - Acetobacter senegalensis
KEGG pathway asz03070
Organism: Acetobacter senegalensis (Prokaryotes > Bacteria > Alphaproteobacteria > Acetobacter)
The steps and any description are KEGG's general ones. This genome's genes are matched to them by orthology.
Class: Environmental Information Processing > Membrane transport

Gram-negative bacteria secrete a wide range of proteins whose functions include biogenesis of organelles, such as pilli and flagella, nutrient acquisition, virulence, and efflux of drugs and other toxins. Six distinct secretion systems have been shown to mediate protein export through the inner and outer membranes of Gram-negative bacteria. These pathways are highly conserved throughout the Gram-negative bacterial species. In Gram-positive bacteria, secreted proteins are commonly translocated across the single membrane by the Sec pathway or the two-arginine (Tat) pathway.

## Genes
  tolC (ASN_3604): type I secretion outer membrane protein, TolC family [K12340]
  tolC (ASN_3490): TolC family type I secretion outer membrane protein [K12340]
  ASN_1851: outer membrane efflux protein [K12340]
  hlyD (ASN_1140): multidrug resistance transporter [K11003]
  ASN_1141: ABC transporter related [K11004]
  secD (ASN_3811): preprotein translocase subunit SecD [K03072]
  secD (ASN_3812): bifunctional preprotein translocase subunit SecD/SecF [K03074]
  secE (ASN_1478): preprotein translocase subunit SecE [K03073]
  secG (ASN_3623): preprotein translocase, SecG subunit [K03075]
  secY (ASN_210): preprotein translocase subunit SecY [K03076]
  yajC (ASN_478): preprotein translocase subunit YajC [K03210]
  oxaA (ASN_2871): putative inner membrane protein translocase component YidC [K03217]
  secA (ASN_1692): preprotein translocase subunit SecA [K03070; EC 7.4.2.8]
  ftsY (ASN_1164): signal recognition particle-docking protein FtsY [K03110]
  secB (ASN_1252): preprotein translocase subunit SecB [K03071]
  secB (ASN_344): preprotein translocase subunit SecB [K03071]
  ffh (ASN_3006): signal recognition particle subunit SRP54 [K03106; EC 3.6.5.4]
  ASN_419: sec-independent translocation protein [K03116]
  tatB (ASN_1080): twin-arginine protein translocation system subunit TatB [K03117]
  tatC (ASN_1079): twin-arginine protein translocation system subunit TatC [K03118]
  virB1 (ASN_1P62): type IV secretion system protein VirB1 [K03194]
  virB9 (ASN_1P55): type IV secretion system protein VirB9 [K03204]
  virB6 (ASN_1P57): type IV secretion system protein VirB6 [K03201]
  virB8 (ASN_1P56): type IV secretion system protein VirB8 [K03203]
  virB10 (ASN_1P54): type IV secretion system protein VirB10 [K03195]
  virB4 (ASN_1P61): type IV secretion system protein VirB4 [K03199; EC 7.4.2.8]
  virB11 (ASN_1P53): transport secretion system IV VirB11 protein [K03196; EC 7.4.2.8]
  ASN_2117: conjugal transfer coupling protein TraG [K03205; EC 7.4.2.8]
  traG (ASN_1P52): conjugal transfer protein TraG [K03205; EC 7.4.2.8]
